A KEGG organism pathway
Organism: Mycoplasma wenyonii (Prokaryotes > Bacteria > Mycoplasmatota > Mycoplasma)
Projected from a reference pathway through KEGG orthologs, so not all of it need apply to this organism.

Genes
- secY (WEN_01780): preprotein translocase subunit SecY [K03076]
- secG (WEN_03210): preprotein translocase subunit SecG [K03075]
- WEN_03415: inner membrane protein translocase component YidC [K03217]
- WEN_02665: preprotein translocase subunit SecA [K03070; EC 7.4.2.8]
- WEN_00080: signal recognition particle protein [K03106; EC 3.6.5.4]
- WEN_03175: signal recognition particle-docking protein FtsY [K03110]

Name of this pathway: Protein export - Mycoplasma wenyonii
KEGG pathway mwe03060
Class: Genetic Information Processing > Folding, sorting and degradation
